One subsystem of 2016519.3 (emmamglass/ProbioticsAndWomensHealth), a genome-scale metabolic model of Francisella opportunistica: 4 reactions and 2 genes.
The model file names no subsystems; reactions are grouped by the subsystem or pathway that their identifiers have in BiGG, VMH, KEGG or MetaCyc, so a group may be only a fragment of its pathway.
Gene identifiers with a prefix, such as ngv:CDO52_07320, appear to be sequence matches in KEGG and can belong to other species.

1. 3-hydroxy-5-methylhex-4-enoyl-CoA hydro-lyase, EC 4.2.1.-, 4.2.1.17
   (2E)-5-Methylhexa-2,4-dienoyl-CoA + H2O <-> 3-Hydroxy-5-methylhex-4-enoyl-CoA  (cytosol)
   Genes: ngv:CDO52_07320

2. 3-hydroxy-5-methylhex-4-enoyl-CoA:NAD+ oxidoreductase, EC 1.1.1.35
   3-Hydroxy-5-methylhex-4-enoyl-CoA + NAD <-> 5-Methyl-3-oxo-4-hexenoyl-CoA + NADH + H+  (cytosol)
   Genes: ngv:CDO52_07320

3. 3-methylcrotonyl-CoA:acetyl-CoA C-acyltransferase, EC 2.3.1.-, 2.3.1.16
   CoA + 5-Methyl-3-oxo-4-hexenoyl-CoA <-> Acetyl-CoA + Dimethylacryloyl-CoA  (cytosol)
   Genes: frm:BBG19_0340

4. 7-methyl-3-oxo-6-octenoyl-CoA:acetyl-CoA C-acyltransferase, EC 2.3.1.-, 2.3.1.16
   7-Methyl-3-oxo-6-octenoyl-CoA + CoA <-> 5-Methylhex-4-enoyl-CoA + Acetyl-CoA  (cytosol)
   Genes: frm:BBG19_0340

Genes: ngv:CDO52_07320, frm:BBG19_0340

Subsystem: Geraniol degradation